A0A0G2K100
Organism: Rattus norvegicus (translated from human by orthology)
Modification: phosphorylation
Evidence: text mining, prediction, high-throughput screens or automatic expansion of pathway diagrams; not curated as such by hand; the effect may be indirect

Proteins and sites reported downstream:
1. Bcl2: Ser70 [REACH, Sparser; PMID 19259124]
2. Foxo1: Ser250 [RLIMS-P; PMID 20685959]
3. Irs1: Ser302 [REACH; PMID 20144759]
4. Prkcd: Ser130 [PhosphoNetworks]; Thr295 [PhosphoNetworks]
5. Snca: Ser129 [REACH; PMID 29501855]
6. Stat1: Ser727 [REACH, RLIMS-P, Sparser; PMID 16516295, 23597922]
7. Trim28: Ser474 [REACH, Sparser; PMID 30323812]